Malonyl-CoA biosynthesis in Chitinophaga costaii

Class: Lipid metabolism. Proteins placed by automatic annotation (unreviewed entries).

Sub-pathway: malonyl-CoA from acetyl-CoA
Step 1 of 1: biotin carboxylase (EC 6.3.4.14). Genes: GA0116948_101520 (A0A1C3ZRG3)
  N(6)-biotinyl-L-lysyl-[protein] + hydrogencarbonate + ATP = N(6)-carboxybiotinyl-L-lysyl-[protein] + ADP + phosphate + H(+) [RHEA:13501]
Step 1 of 1: acetyl-CoA carboxytransferase (EC 2.1.3.15). Genes: accA (GA0116948_103386, A0A1C4C3F9), accD (GA0116948_1214, A0A1C4G315)
  N(6)-carboxybiotinyl-L-lysyl-[protein] + acetyl-CoA = N(6)-biotinyl-L-lysyl-[protein] + malonyl-CoA [RHEA:54728]
